MapMan bin: Lipid metabolism > lipid trafficking > endoplasmic reticulum-plasma membrane lipid transfer > endoplasmic reticulum-plasma membrane tethering protein (SYTa/b/c)
Species: Lupinus albus
Database: MapMan bin assignment (PLAZA 5.0)
Identifier: 5.8.1.2
Parent bin: Lipid metabolism > lipid trafficking > endoplasmic reticulum-plasma membrane lipid transfer

Genes assigned to this bin (7):
- Lalb_Chr03g0025141
- Lalb_Chr23g0265031
- Lalb_Chr02g0142251
- Lalb_Chr06g0162421
- Lalb_Chr01g0008601
- Lalb_Chr21g0306141
- Lalb_Chr19g0139151
